Citrate cycle (TCA cycle) - Candidatus Tokpelaia hoelldoblerii
KEGG pathway thd00020
Organism: Candidatus Tokpelaia hoelldoblerii (Prokaryotes > Bacteria > Alphaproteobacteria > Tokpelaia)
Projected from a reference pathway through KEGG orthologs, so not all of it need apply to this organism.
Class: Metabolism > Carbohydrate metabolism

The citrate cycle (TCA cycle, Krebs cycle) is an important aerobic pathway for the final steps of the oxidation of carbohydrates and fatty acids. The cycle starts with acetyl-CoA, the activated form of acetate, derived from glycolysis and pyruvate oxidation for carbohydrates and from beta oxidation of fatty acids. The two-carbon acetyl group in acetyl-CoA is transferred to the four-carbon compound of oxaloacetate to form the six-carbon compound of citrate. In a series of reactions two carbons in citrate are oxidized to CO2 and the reaction pathway supplies NADH for use in the oxidative phosphorylation and other metabolic processes. The pathway also supplies important precursor metabolites including 2-oxoglutarate. At the end of the cycle the remaining four-carbon part is transformed back to oxaloacetate. According to the genome sequence data, many organisms seem to lack genes for the full cycle, but contain genes for specific segments.

Citrate cycle (TCA cycle, Krebs cycle) (module M00009, complete in this genome):
(1) Acetyl-CoA + Oxaloacetate <=> Citrate. Citrate + CoA <=> Acetyl-CoA + H2O + Oxaloacetate (R00351, EC 2.3.3.1). Catalysed by citrate synthase: gltA (BHV28_07610).
(2) Citrate <=> Isocitrate. Citrate <=> cis-Aconitate + H2O (R01325, EC 4.2.1.3). Catalysed by aconitate hydratase: BHV28_11690. Then: Isocitrate <=> cis-Aconitate + H2O (R01900, EC 4.2.1.3). Catalysed by aconitate hydratase: BHV28_11690. Alternatively: Citrate <=> Isocitrate (R01324, EC 4.2.1.3). Catalysed by aconitate hydratase: BHV28_11690.
(3) Isocitrate => 2-Oxoglutarate. Isocitrate + NADP+ <=> Oxalosuccinate + NADPH + H+ (R01899, EC 1.1.1.42). Catalysed by isocitrate dehydrogenase: BHV28_08610. Then: Oxalosuccinate <=> 2-Oxoglutarate + CO2 (R00268, EC 1.1.1.42). Catalysed by isocitrate dehydrogenase: BHV28_08610. Alternatively: Isocitrate + NADP+ <=> 2-Oxoglutarate + CO2 + NADPH + H+ (R00267, EC 1.1.1.42). Catalysed by isocitrate dehydrogenase: BHV28_08610.
(4) 2-Oxoglutarate + Enzyme N6-(lipoyl)lysine => [Dihydrolipoyllysine-residue succinyltransferase] S-succinyldihydrolipoyllysine. 2-Oxoglutarate + Thiamin diphosphate <=> 3-Carboxy-1-hydroxypropyl-ThPP + CO2 (R00621, EC 1.2.4.2). Catalysed by 2-oxoglutarate dehydrogenase E1 component: BHV28_17190. Then: 3-Carboxy-1-hydroxypropyl-ThPP + Enzyme N6-(lipoyl)lysine <=> [Dihydrolipoyllysine-residue succinyltransferase] S-succinyldihydrolipoyllysine + Thiamin diphosphate (R03316, EC 1.2.4.2). Catalysed by 2-oxoglutarate dehydrogenase E1 component: BHV28_17190. Alternatively: 2-Oxoglutarate + Enzyme N6-(lipoyl)lysine <=> [Dihydrolipoyllysine-residue succinyltransferase] S-succinyldihydrolipoyllysine + CO2 (R01700, EC 1.2.4.2). Catalysed by 2-oxoglutarate dehydrogenase E1 component: BHV28_17190.
(5) [Dihydrolipoyllysine-residue succinyltransferase] S-succinyldihydrolipoyllysine <=> Succinyl-CoA + Enzyme N6-(dihydrolipoyl)lysine. Succinyl-CoA + Enzyme N6-(dihydrolipoyl)lysine <=> CoA + [Dihydrolipoyllysine-residue succinyltransferase] S-succinyldihydrolipoyllysine (R02570, EC 2.3.1.61). Catalysed by 2-oxoglutarate dehydrogenase E2 component (dihydrolipoamide succinyltransferase): BHV28_17180.
(6) Enzyme N6-(dihydrolipoyl)lysine <=> Enzyme N6-(lipoyl)lysine. Enzyme N6-(dihydrolipoyl)lysine + NAD+ <=> Enzyme N6-(lipoyl)lysine + NADH + H+ (R07618, EC 1.8.1.4). Catalysed by dihydrolipoyl dehydrogenase: BHV28_17160, BHV28_08290.
(7) Succinyl-CoA <=> Succinate. ATP + Succinate + CoA <=> ADP + Orthophosphate + Succinyl-CoA (R00405, EC 6.2.1.5). Catalysed by succinyl-CoA synthetase alpha subunit: sucD (BHV28_17200); succinyl-CoA synthetase beta subunit: sucC (BHV28_17210). Alternatively: Succinyl-CoA + Acetate <=> Acetyl-CoA + Succinate (R10343, EC 2.8.3.18). Catalysed by succinyl-CoA:acetate CoA-transferase: BHV28_11450.
(8) Succinate <=> Fumarate. Quinone + Succinate <=> Hydroquinone + Fumarate (R02164, EC 1.3.5.1). Catalysed by succinate dehydrogenase flavoprotein subunit: sdhA (BHV28_00340); succinate dehydrogenase iron-sulfur subunit: sdhB (BHV28_00350); succinate dehydrogenase cytochrome b subunit: sdhC (BHV28_00320); succinate dehydrogenase membrane anchor subunit: sdhD (BHV28_00330).
(9) Fumarate <=> (S)-Malate. (S)-Malate <=> Fumarate + H2O (R01082, EC 4.2.1.2). Catalysed by fumarate hydratase, class I: BHV28_05970; fumarate hydratase, class II: fumC (BHV28_16110).
(10) (S)-Malate <=> Oxaloacetate. (S)-Malate + NAD+ <=> Oxaloacetate + NADH + H+ (R00342, EC 1.1.1.37). Catalysed by malate dehydrogenase: mdh (BHV28_17220).

Pyruvate oxidation, pyruvate => acetyl-CoA (module M00307, complete in this genome):
(1) Pyruvate + Thiamin diphosphate => 2-(alpha-Hydroxyethyl)thiamine diphosphate. Pyruvate + Thiamin diphosphate <=> 2-(alpha-Hydroxyethyl)thiamine diphosphate + CO2 (R00014, EC 1.2.4.1). Catalysed by pyruvate dehydrogenase E1 component subunit alpha: BHV28_08260; pyruvate dehydrogenase E1 component subunit beta: BHV28_08270.
(2) 2-(alpha-Hydroxyethyl)thiamine diphosphate + Enzyme N6-(lipoyl)lysine <=> [Dihydrolipoyllysine-residue acetyltransferase] S-acetyldihydrolipoyllysine + Thiamin diphosphate (R03270, EC 1.2.4.1). Catalysed by pyruvate dehydrogenase E1 component subunit alpha: BHV28_08260; pyruvate dehydrogenase E1 component subunit beta: BHV28_08270.
(3) [Dihydrolipoyllysine-residue acetyltransferase] S-acetyldihydrolipoyllysine <=> Acetyl-CoA + Enzyme N6-(dihydrolipoyl)lysine. Acetyl-CoA + Enzyme N6-(dihydrolipoyl)lysine <=> CoA + [Dihydrolipoyllysine-residue acetyltransferase] S-acetyldihydrolipoyllysine (R02569, EC 2.3.1.12). Catalysed by pyruvate dehydrogenase E2 component (dihydrolipoyllysine-residue acetyltransferase): BHV28_08280.
Alternative to steps 1-3: Pyruvate => Acetyl-CoA. Pyruvate + CoA + NAD+ <=> Acetyl-CoA + CO2 + NADH + H+ (R00209, EC 1.2.1.104). Catalysed by pyruvate dehydrogenase E1 component subunit alpha: BHV28_08260; pyruvate dehydrogenase E1 component subunit beta: BHV28_08270; dihydrolipoyl dehydrogenase: BHV28_17160, BHV28_08290; pyruvate dehydrogenase E2 component (dihydrolipoyllysine-residue acetyltransferase): BHV28_08280.
(4) Enzyme N6-(dihydrolipoyl)lysine <=> Enzyme N6-(lipoyl)lysine. Reaction R07618 (BHV28_17160, BHV28_08290), as in step 6 of module M00009.

Further reactions:
Oxaloacetate => Phosphoenolpyruvate. ATP + Oxaloacetate <=> ADP + Phosphoenolpyruvate + CO2 (R00341, EC 4.1.1.49). Catalysed by phosphoenolpyruvate carboxykinase (ATP): pckA (BHV28_01410).

Modules complete in this genome:
Citrate cycle, first carbon oxidation, oxaloacetate => 2-oxoglutarate (M00010)
Citrate cycle, second carbon oxidation, 2-oxoglutarate => oxaloacetate (M00011)
Gluconeogenesis, oxaloacetate => fructose-6P (M00003)
Citrate cycle (TCA cycle, Krebs cycle) (M00009)
Pyruvate oxidation, pyruvate => acetyl-CoA (M00307)
